Glutathione biosynthesis in Luteimonas marina

Class: Sulfur metabolism. Proteins placed by automatic annotation (unreviewed entries).

Sub-pathway: glutathione from L-cysteine and L-glutamate
Step 2 of 2: glutathione synthase (EC 6.3.2.3). Genes: gshB (FQY83_07645, A0A5C5U5I8)
  gamma-L-glutamyl-L-cysteine + glycine + ATP = glutathione + ADP + phosphate + H(+) [RHEA:13557]
